Organism: Metapseudomonas resinovorans NBRC 106553. Proteins placed by automatic annotation (unreviewed entries).

Member: molybdopterin synthase (EC 2.8.1.12). Genes: moaE (PCA10_11930, S6AG60)
  2 [molybdopterin-synthase sulfur-carrier protein]-C-terminal-Gly-aminoethanethioate + cyclic pyranopterin phosphate + H2O = molybdopterin + 2 [molybdopterin-synthase sulfur-carrier protein]-C-terminal Gly-Gly + 2 H(+) [RHEA:26333]
Member: molybdopterin molybdotransferase (EC 2.10.1.1). Genes: moeA (PCA10_20930, S6AHQ9)
  adenylyl-molybdopterin + molybdate = Mo-molybdopterin + AMP + H(+) [RHEA:35047]
Member: GTP 3',8-cyclase (EC 4.1.99.22). Genes: moaA (PCA10_19150, S6ADV3)
  GTP + AH2 + S-adenosyl-L-methionine = (8S)-3',8-cyclo-7,8-dihydroguanosine 5'-triphosphate + 5'-deoxyadenosine + L-methionine + A + H(+) [RHEA:49576]
Member: cyclic pyranopterin monophosphate synthase (EC 4.6.1.17). Genes: moaC (PCA10_11910, S6AMZ6)
  (8S)-3',8-cyclo-7,8-dihydroguanosine 5'-triphosphate = cyclic pyranopterin phosphate + diphosphate [RHEA:49580]
Other members. Genes: moaB (PCA10_20920, S6BFI2)

Pathway: molybdopterin biosynthesis (cofactor biosynthesis) in Metapseudomonas resinovorans NBRC 106553.
